Pathway: Valine, leucine and isoleucine degradation - Acidianus sp. HS-5
KEGG pathway acih00280
Organism: Acidianus sp. HS-5 (Prokaryotes > Archaea > Thermoproteota > Acidianus)
Derived from the reference map by orthology, which does not show that the pathway is active here.
Class: Metabolism > Amino acid metabolism

## Propanoyl-CoA metabolism, propanoyl-CoA => succinyl-CoA (module M00741, complete in this genome)
(1) Propanoyl-CoA => (S)-Methylmalonyl-CoA. ATP + Propanoyl-CoA + HCO3- <=> ADP + Orthophosphate + (S)-Methylmalonyl-CoA (R01859, EC 6.4.1.3). Catalysed by acetyl-CoA/propionyl-CoA carboxylase: HS5_09340; acetyl-CoA/propionyl-CoA carboxylase: HS5_09320; biotin carboxyl carrier protein: HS5_09330.
(2) (S)-Methylmalonyl-CoA <=> (R)-Methylmalonyl-CoA. (R)-Methylmalonyl-CoA <=> (S)-Methylmalonyl-CoA (R02765, EC 5.1.99.1). Catalysed by methylmalonyl-CoA/ethylmalonyl-CoA epimerase: HS5_10280.
(3) (R)-Methylmalonyl-CoA <=> Succinyl-CoA (R00833, EC 5.4.99.2). Catalysed by methylmalonyl-CoA mutase, N-terminal domain: HS5_10270; methylmalonyl-CoA mutase, C-terminal domain: HS5_18740.

## Further reactions
Enzyme N6-(dihydrolipoyl)lysine => Enzyme N6-(lipoyl)lysine. Enzyme N6-(dihydrolipoyl)lysine + NAD+ <=> Enzyme N6-(lipoyl)lysine + NADH + H+ (R07618, EC 1.8.1.4). Catalysed by dihydrolipoyl dehydrogenase: HS5_19060, HS5_25180, HS5_01310, HS5_13420.
3-Methylbutanoyl-CoA => 3-Methylcrotonyl-CoA. 3-Methylbutanoyl-CoA + FAD <=> 3-Methylcrotonyl-CoA + FADH2 (R04095, EC 1.3.8.7). Catalysed by acyl-CoA dehydrogenase: HS5_15960.
(S)-2-Methylbutanoyl-CoA => 2-Methylbut-2-enoyl-CoA. (S)-2-Methylbutanoyl-CoA + Acceptor <=> 2-Methylbut-2-enoyl-CoA + Reduced acceptor (R03172, EC 1.3.8.1, 1.3.8.7). Catalysed by butyryl-CoA dehydrogenase: HS5_18470; acyl-CoA dehydrogenase: HS5_15960.
2-Methylbut-2-enoyl-CoA => (2S,3S)-3-Hydroxy-2-methylbutanoyl-CoA. (2S,3S)-3-Hydroxy-2-methylbutanoyl-CoA <=> 2-Methylbut-2-enoyl-CoA + H2O (R04204, EC 4.2.1.17). Catalysed by enoyl-CoA hydratase: HS5_23710.
Acetyl-CoA <=> Acetoacetyl-CoA. 2 Acetyl-CoA <=> CoA + Acetoacetyl-CoA (R00238, EC 2.3.1.9). Catalysed by acetyl-CoA C-acetyltransferase: HS5_17050, HS5_23730, HS5_27040, HS5_05030, HS5_05040, HS5_09870.
Acetyl-CoA + Acetoacetyl-CoA => (S)-3-Hydroxy-3-methylglutaryl-CoA. (S)-3-Hydroxy-3-methylglutaryl-CoA + CoA <=> Acetyl-CoA + H2O + Acetoacetyl-CoA (R01978, EC 2.3.3.10). Catalysed by hydroxymethylglutaryl-CoA synthase: HS5_27030.
2-Methylpropanoyl-CoA => 2-Methylprop-2-enoyl-CoA. 2-Methylpropanoyl-CoA + Acceptor <=> 2-Methylprop-2-enoyl-CoA + Reduced acceptor (R02661, EC 1.3.8.1, 1.3.8.7). Catalysed by butyryl-CoA dehydrogenase: HS5_18470; acyl-CoA dehydrogenase: HS5_15960.
2-Methylprop-2-enoyl-CoA => (S)-3-Hydroxyisobutyryl-CoA. 2-Methylprop-2-enoyl-CoA + H2O <=> (S)-3-Hydroxyisobutyryl-CoA (R04224, EC 4.2.1.17). Catalysed by enoyl-CoA hydratase: HS5_23710.
(S)-3-Hydroxyisobutyrate <=> (S)-Methylmalonate semialdehyde. (S)-3-Hydroxyisobutyrate + NAD+ <=> (S)-Methylmalonate semialdehyde + NADH + H+ (R05066, EC 1.1.1.31). Catalysed by 3-hydroxyisobutyrate dehydrogenase: HS5_28360.
3-Methylcrotonyl-CoA <=> 3-Hydroxyisovaleryl-CoA. 3-Hydroxyisovaleryl-CoA <=> 3-Methylcrotonyl-CoA + H2O (R04137, EC 4.2.1.17). Catalysed by enoyl-CoA hydratase: HS5_23710.

## Modules complete in this genome
Propanoyl-CoA metabolism, propanoyl-CoA => succinyl-CoA (M00741)
